Organism: Bombyx mandarina. Proteins placed by automatic annotation (unreviewed entries).

Sub-pathway: pyruvate from L-alanine
Step 1 of 1: alanine transaminase (EC 2.6.1.2). Genes: LOC114239581 (A0A6J2J8E1), LOC114239582 (A0A6J2J938)
  L-alanine + 2-oxoglutarate = pyruvate + L-glutamate [RHEA:19453]

Pathway: L-alanine degradation via transaminase pathway (amino-acid degradation) in Bombyx mandarina.
